Organism: Geomonas silvestris. Proteins placed by automatic annotation (unreviewed entries).

Member: demethylmenaquinone methyltransferase (EC 2.1.1.163). Genes: ubiE (GMST_41790, A0A6V8MPJ5)
  a 2-demethylmenaquinol + S-adenosyl-L-methionine = a menaquinol + S-adenosyl-L-homocysteine + H(+) [RHEA:42640]

Pathway: ubiquinone biosynthesis (cofactor biosynthesis) in Geomonas silvestris.
